Organism: Citrus sinensis
Source: SweetorangeCyc enzyme list, placed on PMN pathways by enzyme name (computationally predicted pathway/genome database)

Reactions in order:
1. β-carotene + dioxygen + 2 reduced ferredoxin [iron-sulfur] cluster + 2 H+ => β-cryptoxanthin + H2O + 2 oxidized ferredoxin [iron-sulfur] cluster (EC 1.14.99.-)
   enzyme: Beta-carotene 3-hydroxylase, encoded by ORANGE1.1G020892M.G, ORANGE1.1G027413M.G, ORANGE1.1G035757M.G
2. β-cryptoxanthin + dioxygen + 2 reduced ferredoxin [iron-sulfur] cluster + 2 H+ => zeaxanthin + H2O + 2 oxidized ferredoxin [iron-sulfur] cluster (EC 1.14.99.-)
   no enzyme is linked to this step in the database

Genes (3): ORANGE1.1G020892M.G, ORANGE1.1G027413M.G, ORANGE1.1G035757M.G

This is the pathway zeaxanthin biosynthesis

Identifier: PWY-5944
Pathway class: C40 Carotenoid Biosynthesis
Part of: superpathway of carotenoid biosynthesis in plants
Linked pathways: β-carotene -> β-carotene biosynthesis
Evidence in the reference record: computational

Summary (from the reference record of this pathway):
General information: Carotenoids with cyclic ends are integral constituents of plants, algae and cyanobacteria photosynthetic reaction centers. Animals, including humans, cannot synthesize carotenoids, although they are an essential source of retinoids and vitamin A. These isoprenoids pigments are lipid-soluble and are involved in a variety of functions including: protection against photooxidative stress through energy-dissipation of excess light absorbed by the antenna pigments; light-harvest for photosynthesis; the prominent lutein, as well as zeaxanthin, are involved in the reduction of cataract and macular degeneration; others are exploited as coloring agents in flowers and fruits to attract pollinators (and in industry as food colorant) and agents of seed dispersal; finally they are precursors for the plant growth hormone abscisic acid and vitamin A (for a succinct review of the applications of carotenoids, see [PMID 15012246]). Carotenoids are C40 isoprenoids which consist of eight isoprene units and can be divided in two major groups: carotene and xanthophylls. Carotenes are linear or cyclized hydrocarbons such as lycopene, α-carotene and β-carotene. Xanthophylls are oxygenated derivatives (epoxy, keto or hydroxyl groups) of carotenes; for example: lutein, zeaxanthin. The carotenoid composition varies from species to species; the concentration and composition of xanthophylls are affected by light intensity and the accumulation of specific carotenoids in fruit and flower chromoplasts is a highly, developmentally regulated process [PMID 12232210, 8485401]. Important carotenoids variations are observed during fruit ripening (for review, see [PMID 10205893]). Higher plant chloroplasts typically accumulate lutein, β-carotene, violaxanthin and neoxanthin in the thylakoid membrane-bound photosystems [PMID 1885603]. β-Carotene is generally found in the reaction center where it plays a critical photoprotective role by quenching triplet chlorophyll and singlet oxygen, and can undergo rapid degradation during photooxidation. Adjacent to the reaction centers, in the core complex proteins, β-carotene and lutein can be found [PMID 1885603, 8444169]. Finally, the surrounding antenna complexes contain xanthophylls (lutein, violaxanthin and neoxanthin) [PMID 1885603, 8444169]. In the chromoplasts of ripening fruits and flower petals, and in the chloroplasts of senescing leaves, the carotenoids are found in membranes or in oil bodies or other structures within the stroma. This pathway: Carotenes are oxygenated in various ways (hydroxylation, epoxydation, de-epoxidation) to form xanthophylls which comprise most of the carotenoid pigments in the thylakoid membranes. Hydroxylations play an important role in the oxygenation of carotenes and are catalyzed by hydroxylases acting specifically onto β or ε rings. It has been postulated that the regulation of ε-cyclase, possibly through control of gene expression, determines xanthophylls composition in leaves and other plant tissues, since its products (δ-carotene) is destined to the α-carotene branch [PMID 10205893]. Zeaxanthin is one of the most common carotenoid alcohols found in nature. It is the pigment that gives corn, saffron, and many other plants their characteristic color. Zeaxanthin breaks down to form picrocrocin and safranal, which are responsible for the taste and aroma of saffron.
